Organism: Streptococcus equi subsp. equi 4047. Proteins placed by automatic annotation (unreviewed entries).

Sub-pathway: CDP-diacylglycerol from sn-glycerol 3-phosphate
Step 3 of 3: phosphatidate cytidylyltransferase (EC 2.7.7.41). Genes: SEQ_2007 (C0M9E8)
  a 1,2-diacyl-sn-glycero-3-phosphate + CTP + H(+) = a CDP-1,2-diacyl-sn-glycerol + diphosphate [RHEA:16229]

Pathway: CDP-diacylglycerol biosynthesis (phospholipid metabolism) in Streptococcus equi subsp. equi 4047.
